glycogen biosynthetic pathway
Chlorocebus sabaeus, Rat Genome Database Pathway Ontology annotations

Those metabolic reactions leading to the biosynthesis of glycogen, a highly branched polysaccharide. Glycogen is the storage form of glucose in the cell; it represents an energy reserve that can be mobilized when and where there is a need for glucose.

Identifier: PW:0000532
Parent terms: is a glycogen metabolic pathway; is a glucose storage pathway
Evidence codes: ISO sequence orthology

Genes annotated directly (18):
- PPP1CB (protein phosphatase 1 catalytic subunit beta): ISO PMID:14715909; ISO PMID:7720853
- GYS1 (glycogen synthase 1): ISO PMID:12297270; ISO PMID:6449198
- PGM2 (phosphoglucomutase 2): ISO PMID:9549096
- PGM3 (phosphoglucomutase 3): ISO PMID:9549096
- GYG1 (glycogenin 1): ISO PMID:10710493
- GBE1 (1,4-alpha-glucan branching enzyme 1): ISO PMID:6449198
- PPP1R3D (protein phosphatase 1 regulatory subunit 3D): ISO PMID:11716774
- PPP1R3B (protein phosphatase 1 regulatory subunit 3B): ISO PMID:11716774; ISO PMID:14715909
- PPP1CA (protein phosphatase 1 catalytic subunit alpha): ISO PMID:14715909; ISO PMID:7720853
- PPP1R3C (protein phosphatase 1 regulatory subunit 3C): ISO PMID:11716774
- GCK (glucokinase): ISO PMID:15138155
- GSK3A (glycogen synthase kinase 3 alpha): ISO PMID:17530463
- GSK3B (glycogen synthase kinase 3 beta): ISO PMID:17530463
- PPP1CC (protein phosphatase 1 catalytic subunit gamma): ISO PMID:14715909
- PPP1R3A (protein phosphatase 1 regulatory subunit 3A): ISO PMID:14715909
- GYS2 (glycogen synthase 2): ISO PMID:12297270; ISO PMID:15138155
- PPP1R3E (protein phosphatase 1 regulatory subunit 3E): ISO PMID:15752363
- PGM1 (phosphoglucomutase 1): ISO PMID:9549096
